One subsystem of KBase model GCF_000230955.2, a genome-scale metabolic model of Halobacterium sp. DL1: 12 reactions and 15 genes.
The model file names no subsystems; reactions are grouped by the subsystem or pathway that their identifiers have in BiGG, VMH, KEGG or MetaCyc, so a group may be only a fragment of its pathway.

1. L-Alanine:glyoxylate aminotransferase, EC 2.6.1.44
   L-Alanine + Glyoxalate <=> Pyruvate + Glycine  (cytosol)
   Genes: HALDL1_RS10560
   KEGG R00369

2. Succinate-semialdehyde:NAD+ oxidoreductase, EC 1.2.1.16, 1.2.1.24
   H2O + NAD + 4-Oxobutanoate => NADH + Succinate + 2 H+  (cytosol)
   Genes: HALDL1_RS09450
   KEGG R00713

3. L-aspartate:L-glutamine amido-ligase (AMP-forming), EC 6.3.5.4
   H2O + ATP + L-Aspartate + L-Glutamine => PPi + AMP + L-Glutamate + 2 H+ + L-Asparagine  (cytosol)
   Genes: HALDL1_RS06965
   KEGG R00578

4. L-Glutamate:NAD+ oxidoreductase (deaminating), EC 1.4.1.2, 1.4.1.3, 1.4.1.4
   H2O + NAD + L-Glutamate <=> NADH + NH3 + 2-Oxoglutarate + H+  (cytosol)
   Genes: HALDL1_RS05565
   KEGG R00243

5. L-Glutamate:NADP+ oxidoreductase (deaminating), EC 1.4.1.3, 1.4.1.4
   H2O + NADP + L-Glutamate <=> NADPH + NH3 + 2-Oxoglutarate + H+  (cytosol)
   Genes: HALDL1_RS05565 and HALDL1_RS06000
   KEGG R00248

6. L-Aspartate:2-oxoglutarate aminotransferase, EC 2.6.1.1
   2-Oxoglutarate + L-Aspartate <=> L-Glutamate + Oxaloacetate  (cytosol)
   Genes: HALDL1_RS00045 and HALDL1_RS05575 and HALDL1_RS04905 and HALDL1_RS04245 and HALDL1_RS11870
   KEGG R00355

7. L-Glutamate:ammonia ligase (ADP-forming), EC 6.3.1.2
   ATP + NH3 + L-Glutamate => ADP + Phosphate + L-Glutamine + H+  (cytosol)
   Genes: glnA [HALDL1_RS13345]
   KEGG R00253

8. L-Glutamate:NADP+ oxidoreductase (transaminating), EC 1.4.1.13
   NADP + 2 L-Glutamate <=> NADPH + 2-Oxoglutarate + L-Glutamine + H+  (cytosol)
   Genes: gltB [HALDL1_RS04425]
   KEGG R00114

9. L-glutamine:D-fructose-6-phosphate isomerase (deaminating), EC 2.6.1.16
   L-Glutamine + D-fructose-6-phosphate => L-Glutamate + D-Glucosamine phosphate  (cytosol)
   KEGG R00768

10. L-Asparagine amidohydrolase, EC 3.5.1.1, 3.5.1.38
   H2O + L-Asparagine => NH3 + L-Aspartate  (cytosol)
   Genes: HALDL1_RS12410
   KEGG R00485

11. L-Citrulline:L-aspartate ligase (AMP-forming), EC 6.3.4.5
   ATP + L-Aspartate + Citrulline <=> PPi + AMP + 2 H+ + L-Argininosuccinate  (cytosol)
   Genes: HALDL1_RS00180
   KEGG R01954

12. 2-(Nomega-L-arginino)succinate arginine-lyase (fumarate-forming), EC 4.3.2.1
   L-Argininosuccinate <=> L-Arginine + Fumarate  (cytosol)
   Genes: argH [HALDL1_RS00175]
   KEGG R01086

Genes: HALDL1_RS06965, argH, HALDL1_RS10560, HALDL1_RS05565, HALDL1_RS09450, glnA, HALDL1_RS06000, HALDL1_RS00045, HALDL1_RS05575, HALDL1_RS04905, HALDL1_RS04245, HALDL1_RS11870, HALDL1_RS00180, gltB, HALDL1_RS12410

Subsystem: Alanine, aspartate and glutamate metabolism